MapMan bin: RNA biosynthesis > transcriptional regulation > transcriptional co-regulator (Pirin)
Species: Chlamydomonas reinhardtii
Database: MapMan bin assignment (PLAZA 5.0)
Identifier: 15.5.54
Parent bin: RNA biosynthesis > transcriptional regulation

Genes assigned to this bin (2):
- CHLRE_16g674964v5 (uncharacterized protein)
- CHLRE_09g388208v5 (uncharacterized protein)
